One subsystem of EMBL GEMs Leucothrix mucor DSM 2157, a genome-scale metabolic model of Leucothrix mucor DSM 2157: 10 reactions and 11 genes.
The model file names no subsystems; reactions are grouped by the subsystem or pathway that their identifiers have in BiGG, VMH, KEGG or MetaCyc, so a group may be only a fragment of its pathway.

1. Allantoinase, EC 3.5.2.5
   Allantoin + H2O => Allantoate + H+  (cytosol)
   Genes: WP_022952582.1 or WP_022953594.1

2. GLYCL 2, EC 2.1.2.10
   CO2 + 5,10-Methylenetetrahydrofolate + NADH + Ammonium => Glycine + NAD+ + 5,6,7,8-Tetrahydrofolate  (cytosol)
   Genes: WP_022952937.1 or WP_022953306.1 or WP_022953576.1

3. Nitrous oxide reductase (nadh), EC 1.7.99.6
   H+ + Nitrous oxide + NADH => H2O + NAD+ + Nitrogen  (cytosol)
   Genes: WP_022954316.1

4. Nitrate reductase (Menaquinol-8) (periplasm), EC 1.7.99.4
   Menaquinol 8 [cytosol] + Nitrate [periplasm] => Menaquinone 8 [cytosol] + H2O [periplasm] + Nitrite [periplasm]

5. Nitric oxide dioxygenase, EC 1.14.12.17
   NADH + 2 Nitric oxide + 2 O2 => H+ + NAD+ + 2 Nitrate  (cytosol)
   Genes: WP_022953270.1

6. Ferredoxin-nitrate reductase, EC 1.7.7.2
   2 H+ + Nitrate + 2 Reduced ferredoxin => H2O + Nitrite + 2 Oxidized ferredoxin  (cytosol)
   Genes: WP_022953879.1

7. Nitrite reductase (NADH)
   4 H+ + 3 NADH + Nitrite => H2O + 3 NAD+ + Ammonium hydroxide  (cytosol)
   Genes: WP_022953878.1 and WP_026744933.1

8. Nitrite reductase (NADPH), EC 1.7.1.4
   4 H+ + 3 NADPH + Nitrite => H2O + 3 NADP+ + Ammonium hydroxide  (cytosol)
   Genes: WP_022953878.1 and WP_026744933.1

9. Nitric oxide dioxygenase, EC 1.14.12.17
   NADPH + 2 Nitric oxide + 2 O2 => H+ + NADP+ + 2 Nitrate  (cytosol)
   Genes: WP_022953270.1

10. Ureidoglycolate hydrolase, EC 3.5.3.19
   2 H+ + H2O + (-)-Ureidoglycolate => CO2 + Glyoxylate + 2 Ammonium  (cytosol)
   Genes: WP_022953586.1

Genes: WP_022952582.1, WP_022953594.1, WP_022952937.1, WP_022953306.1, WP_022953576.1, WP_022954316.1, WP_022953879.1, WP_022953270.1, WP_022953878.1, WP_026744933.1, WP_022953586.1

Subsystem: Nitrogen metabolism